L-leucine degradation in Absidia glauca

Class: Amino-acid degradation. Proteins placed by automatic annotation (unreviewed entries).

Sub-pathway: (S)-3-hydroxy-3-methylglutaryl-CoA from 3-isovaleryl-CoA
Step 2 of 3: methylcrotonoyl-CoA carboxylase (EC 6.4.1.4). Genes: ABSGL_06554.1 scaffold 8371 (A0A163M337), ABSGL_03458.1 scaffold 4609 (A0A168M4G6)
  3-methylbut-2-enoyl-CoA + hydrogencarbonate + ATP = 3-methyl-(2E)-glutaconyl-CoA + ADP + phosphate + H(+) [RHEA:13589]

Not placed at a step:
Member: propionyl-CoA carboxylase (EC 6.4.1.3). Genes: ABSGL_07690.1 scaffold 8929 (A0A168P8E6)
  propanoyl-CoA + hydrogencarbonate + ATP = (S)-methylmalonyl-CoA + ADP + phosphate + H(+) [RHEA:23720]
  butanoyl-CoA + hydrogencarbonate + ATP = (2S)-ethylmalonyl-CoA + ADP + phosphate + H(+) [RHEA:59520]
